Butanoate metabolism in Blautia hydrogenotrophica ERR1022315
Subsystem of AGORA2 Blautia hydrogenotrophica ERR1022315, a genome-scale metabolic model of Blautia hydrogenotrophica ERR1022315, version 2.01. It holds 8 reactions and 16 genes.

- R R 2 3 Butanediol + Nicotinamide adenine dinucleotide ⇌ (R)-Acetoin + proton + Nicotinamide adenine dinucleotide - reduced in the cytosol. R R butanediol dehydrogenase (EC 1.1.1.4), encoded by ERR1022315.contigs.RAST.CDS.1666. MetaNetX MNXR79587.
- (R)-Acetoin + Coenzyme A + Nicotinamide adenine dinucleotide ⇌ Acetaldehyde + Acetyl-CoA + proton + Nicotinamide adenine dinucleotide - reduced in the cytosol. acetoin dehydrogenase complex (EC 2.3.1.190), encoded by ERR1022315.contigs.RAST.CDS.2689 and ERR1022315.contigs.RAST.CDS.2687 and unknown genes. MetaNetX MNXR9077.
- Acetoacetyl-CoA + Acetate ⇌ Acetoacetate + Acetyl-CoA in the cytosol. Acetyl-CoA:acetoacetyl-CoA transferase, reversible (EC 2.8.3.8), encoded by unknown gene and ERR1022315.contigs.RAST.CDS.1541. MetaNetX MNXR340.
- Acetoacetate + Butanoyl-CoA ⇌ Acetoacetyl-CoA + Butyrate in the cytosol. butyrate---acetoacetate CoA-transferase (EC 2.8.3.9), encoded by ERR1022315.contigs.RAST.CDS.1542. MetaNetX MNXR8348.
- Acetate + Butanoyl-CoA ⇌ Acetyl-CoA + Butyrate in the cytosol. Acetyl-CoA:butyrate-CoA transferase, reversible (EC 2.8.3.8), encoded by unknown gene and ERR1022315.contigs.RAST.CDS.1541. MetaNetX MNXR980.
- ATP + Butyrate ⇌ ADP + Butanoyl phosphate in the cytosol. Butyrate kinase, reversible (EC 2.7.2.7), encoded by ERR1022315.contigs.RAST.CDS.2008 or ERR1022315.contigs.RAST.CDS.2450 or ERR1022315.contigs.RAST.CDS.1207 or ERR1022315.contigs.RAST.CDS.1254 or ERR1022315.contigs.RAST.CDS.2333 or ERR1022315.contigs.RAST.CDS.931 or ERR1022315.contigs.RAST.CDS.979. MetaNetX MNXR6040.
- Butanoyl-CoA + hydrogenphosphate ⇌ Butanoyl phosphate + Coenzyme A in the cytosol. Phosphate butyryltransferase (EC 2.3.1.19), encoded by ERR1022315.contigs.RAST.CDS.980 or ERR1022315.contigs.RAST.CDS.1206 or ERR1022315.contigs.RAST.CDS.2344 or ERR1022315.contigs.RAST.CDS.927. MetaNetX MNXR5821.
- (S,S)-2,3-Butanediol + Nicotinamide adenine dinucleotide ⇌ (S)-Acetoin + proton + Nicotinamide adenine dinucleotide - reduced in the cytosol. (S,S)-Butane-2,3-diol:NAD+ oxidoreductase (EC 1.1.1.76), encoded by ERR1022315.contigs.RAST.CDS.1666. MetaNetX MNXR7182.

Genes: ERR1022315.contigs.RAST.CDS.1541, ERR1022315.contigs.RAST.CDS.2689, ERR1022315.contigs.RAST.CDS.2687, ERR1022315.contigs.RAST.CDS.1542, ERR1022315.contigs.RAST.CDS.1666, ERR1022315.contigs.RAST.CDS.2008, ERR1022315.contigs.RAST.CDS.2450, ERR1022315.contigs.RAST.CDS.1207, ERR1022315.contigs.RAST.CDS.1254, ERR1022315.contigs.RAST.CDS.2333, ERR1022315.contigs.RAST.CDS.931, ERR1022315.contigs.RAST.CDS.979, ERR1022315.contigs.RAST.CDS.980, ERR1022315.contigs.RAST.CDS.1206, ERR1022315.contigs.RAST.CDS.2344, ERR1022315.contigs.RAST.CDS.927